Organism: Homo sapiens
Modification: phosphorylation
Evidence: text mining, prediction, high-throughput screens or automatic expansion of pathway diagrams; not curated as such by hand; the effect may be indirect

Proteins and sites reported downstream:
STAT3: Tyr705 [Sparser; PMID 26322020]

Upstream protein: C1QTNF4
Protein name: Complement C1q tumor necrosis factor-related protein 4